One subsystem of Prubens (Penicillium-GEMs), a genome-scale metabolic model of Penicillium rubens: 10 reactions and 10 genes.
The model file names no subsystems; reactions are grouped by the subsystem or pathway that their identifiers have in BiGG, VMH, KEGG or MetaCyc, so a group may be only a fragment of its pathway.

- D-glucopyranose 6-phosphate ⇌ beta-D-fructofuranose 6-phosphate in the CCO-CYTOSOL. D-glucose-6-phosphate aldose-ketose-isomerase, encoded by N7525_004388.
- beta-D-fructofuranose 6-phosphate + ATP → ADP + H+ + fructose 1,6-bisphosphate in the CCO-CYTOSOL. no name ENZRXN-13679, encoded by N7525_001252.
- fructose 1,6-bisphosphate ⇌ D-glyceraldehyde 3-phosphate + glycerone phosphate in the CCO-CYTOSOL. no name ENZRXN-13905, encoded by N7525_000853.
- D-glyceraldehyde 3-phosphate ⇌ glycerone phosphate in the CCO-CYTOSOL. no name ENZRXN-13908, encoded by N7525_006850.
- NAD+ + D-glyceraldehyde 3-phosphate + phosphate ⇌ H+ + NADH + 1,3-bisphospho-D-glycerate in the CCO-CYTOSOL. no name ENZRXN66-2375, encoded by gpdA.
- 3-phospho-D-glycerate + ATP ⇌ 1,3-bisphospho-D-glycerate + ADP in the CCO-CYTOSOL. no name PHOSGLYCPHOS-ENZRXN, encoded by pgkA.
- 2-phospho-D-glycerate ⇌ 3-phospho-D-glycerate in the CCO-CYTOSOL. no name ENZRXN-5065, encoded by PCH_Pc12g16040.
- pyruvate + ATP ⇌ ADP + H+ + phosphoenolpyruvate in the CCO-CYTOSOL. no name ENZRXN66-2024, encoded by PCH_Pc18g06000.
- 2-phospho-D-glycerate ⇌ phosphoenolpyruvate + H2O in the CCO-CYTOSOL. no name ENZRXN-13911, encoded by aspf22.
- pyruvate + NADH + H+ → NAD+ + (S)-lactate in the CCO-CYTOSOL. no name ENZRXN-13949, encoded by PCH_Pc22g18220.

Genes: N7525_004388, PCH_Pc12g16040, N7525_000853, N7525_006850, pgkA, PCH_Pc18g06000, PCH_Pc22g18220, gpdA, aspf22, N7525_001252

Subsystem: homolactic fermentation